S-adenosyl-L-methionine biosynthesis in Halopiger xanaduensis SH-6

Class: Amino-acid biosynthesis. Proteins placed by automatic annotation (unreviewed entries).

Sub-pathway: S-adenosyl-L-methionine from L-methionine
Step 1 of 1: methionine adenosyltransferase (EC 2.5.1.6). Genes: mat (Halxa_3189, F8D6Q7)
  L-methionine + ATP + H2O = S-adenosyl-L-methionine + phosphate + diphosphate [RHEA:21080]
